# Predicted complex GRXCR1-SCIN
Organism: Homo sapiens
Complex Portal accession: CPX-11630

Components:
- GRXCR1 (Glutaredoxin domain-containing cysteine-rich protein 1, UniProt A8MXD5)
- SCIN (Scinderin, UniProt Q9Y6U3)

hu.MAP: huMAP3_08008.1
Evidence: machine learning method evidence used in automatic assertion (ECO:0008004)